L-methionine biosynthesis via de novo pathway in Lottia gigantea

Class: Amino-acid biosynthesis. Proteins placed by automatic annotation (unreviewed entries).

Sub-pathway: L-methionine from L-homocysteine (MetH route)
Step 1 of 1: methionine synthase (EC 2.1.1.13). Genes: LOTGIDRAFT_210794 (V3ZSD4)
  (6S)-5-methyl-5,6,7,8-tetrahydrofolate + L-homocysteine = (6S)-5,6,7,8-tetrahydrofolate + L-methionine [RHEA:11172]

Not placed at a step:
Other members. Genes: LOTGIDRAFT_233748 (V3ZGT9), LOTGIDRAFT_217867 (V4A1B3), LOTGIDRAFT_183387 (V4A366), LOTGIDRAFT_170870 (V4BA94), LOTGIDRAFT_230320 (V4BE84)
